Organism: Pedobacter endophyticus. Proteins placed by automatic annotation (unreviewed entries).

Other members. Genes: efp (IZT61_12845, A0A7U3Q580), efp (IZT61_12840, A0A7U3SPE5)

Pathway: polypeptide chain elongation (protein biosynthesis) in Pedobacter endophyticus.
